Glutathione metabolism in unclassified Parabacteroides (metagenomic species pangenome msp_0694)
Subsystem of Gut microbiome atlas model msp_0694, a genome-scale metabolic model of unclassified Parabacteroides (metagenomic species pangenome msp_0694). It holds 5 reactions.
The model file names no subsystems; reactions are grouped by the subsystem or pathway that their identifiers have in BiGG, VMH, KEGG or MetaCyc, so a group may be only a fragment of its pathway.

1. glutathione hydralase (periplasmic) (rxn00350), EC 2.3.2.2, 3.4.11.4
   H2O + GSH <-> L-Glutamate + Cys-Gly  (cytosol)

2. membrane alanyl aminopeptidase (rxn00650), EC 3.4.11.2, 3.4.11.1, 3.4.11.23, 3.4.13.3
   H2O + Cys-Gly <-> Glycine + L-Cysteine  (cytosol)

3. (5-Glutamyl)-peptide:amino-acid 5-glutamyltransferase (rxn05952), EC 2.3.2.2
   GSH + L-Amino acid <-> Cys-Gly + (5-L-Glutamyl)-L-amino acid  (cytosol)

4. 2'-deoxyribonucleoside-diphosphate:tryparedoxin-disulfide (rxn12053), EC 1.17.4.1
   H2O + 2'-Deoxyribonucleoside diphosphate + Tryparedoxin disulfide -> 2 H+ + Ribonucleoside diphosphate + Tryparedoxin  (cytosol)

5. 2'-deoxyribonucleoside-diphosphate:trypanothione-disulfide (rxn12054), EC 1.17.4.1
   TSH + Ribonucleoside diphosphate -> H2O + TSST + 2'-Deoxyribonucleoside diphosphate  (cytosol)